Heme O biosynthesis in Mycobacterium shimoidei

Class: Porphyrin-containing compound metabolism. Proteins placed by automatic annotation (unreviewed entries).

Sub-pathway: heme O from protoheme
Step 1 of 1: heme o synthase (EC 2.5.1.141). Genes: ctaB (MSP7336_03793, A0A1E3T3B1)
  heme b + (2E,6E)-farnesyl diphosphate + H2O = Fe(II)-heme o + diphosphate [RHEA:28070]
